RNA processing > RNA 3'-end processing > mRNA polyadenylation > Cleavage Factor I (CF-Im) complex > component CPFS5/CFIm25
Anthoceros agrestis, MapMan bin assignment (PLAZA 5.0)

Identifier: 16.3.1.4.1
Parent bin: RNA processing > RNA 3'-end processing > mRNA polyadenylation > Cleavage Factor I (CF-Im) complex

Genes assigned to this bin (2):
- AagrBONN_evm.TU.Sc2ySwM_117.619
- AagrBONN_evm.TU.Sc2ySwM_228.2119
